Novobiocin biosynthesis - Sporosarcina thermotolerans
KEGG pathway stho00401
Organism: Sporosarcina thermotolerans (Prokaryotes > Bacteria > Bacilli > Sporosarcina)
The steps and any description are KEGG's general ones. This genome's genes are matched to them by orthology.
Only part of this genome's gene assignments is listed here.
Class: Metabolism > Biosynthesis of other secondary metabolites

Reactions
- L-Tyrosine <=> 3-(4-Hydroxyphenyl)pyruvate. L-Tyrosine + 2-Oxoglutarate <=> 3-(4-Hydroxyphenyl)pyruvate + L-Glutamate (R00734, EC 2.6.1.1). Catalysed by aspartate aminotransferase: QNH10_12905.
- Prephenate => 3-(4-Hydroxyphenyl)pyruvate. Prephenate + NAD+ <=> 3-(4-Hydroxyphenyl)pyruvate + CO2 + NADH + H+ (R01728, EC 1.3.1.12). Catalysed by prephenate dehydrogenase: QNH10_12770.
